Molybdopterin biosynthesis in Heliorestis convoluta

Class: Cofactor biosynthesis. Proteins placed by automatic annotation (unreviewed entries).

Member: molybdopterin molybdotransferase (EC 2.10.1.1). Genes: FTV88_0856 (A0A5Q2MZX6), moeA (FTV88_0855, A0A5Q2N144)
  adenylyl-molybdopterin + molybdate = Mo-molybdopterin + AMP + H(+) [RHEA:35047]
Member: GTP 3',8-cyclase (EC 4.1.99.22). Genes: moaA (FTV88_0478, A0A5Q2MWH5)
  GTP + AH2 + S-adenosyl-L-methionine = (8S)-3',8-cyclo-7,8-dihydroguanosine 5'-triphosphate + 5'-deoxyadenosine + L-methionine + A + H(+) [RHEA:49576]
Member: cyclic pyranopterin monophosphate synthase (EC 4.6.1.17). Genes: moaC (FTV88_0477, A0A5Q2MZL6)
  (8S)-3',8-cyclo-7,8-dihydroguanosine 5'-triphosphate = cyclic pyranopterin phosphate + diphosphate [RHEA:49580]
Other members. Genes: FTV88_0476 (A0A5Q2N276)
